Pathway: Pinene, camphor and geraniol degradation - Pseudorhizobium banfieldiae
KEGG pathway rht00907
Organism: Pseudorhizobium banfieldiae (Prokaryotes > Bacteria > Alphaproteobacteria > Pseudorhizobium)
Derived from the reference map by orthology, which does not show that the pathway is active here.
Class: Metabolism > Metabolism of terpenoids and polyketides

Reactions
  3-Hydroxy-3-(4-methylpent-3-en-1-yl)glutaryl-CoA => 7-Methyl-3-oxo-6-octenoyl-CoA. 3-Hydroxy-3-(4-methylpent-3-en-1-yl)glutaryl-CoA <=> 7-Methyl-3-oxo-6-octenoyl-CoA + Acetate (R08090, EC 4.1.3.4). Catalysed by hydroxymethylglutaryl-CoA lyase: hmgL (NT26_3030).
  (2E)-5-Methylhexa-2,4-dienoyl-CoA => 3-Hydroxy-5-methylhex-4-enoyl-CoA. (2E)-5-Methylhexa-2,4-dienoyl-CoA + H2O <=> 3-Hydroxy-5-methylhex-4-enoyl-CoA (R08093, EC 4.2.1.17). Catalysed by enoyl-CoA hydratase: fadB (NT26_4301); 3-hydroxyacyl-CoA dehydrogenase / enoyl-CoA hydratase / 3-hydroxybutyryl-CoA epimerase: NT26_0121.
  3-Hydroxy-5-methylhex-4-enoyl-CoA => 5-Methyl-3-oxo-4-hexenoyl-CoA. 3-Hydroxy-5-methylhex-4-enoyl-CoA + NAD+ <=> 5-Methyl-3-oxo-4-hexenoyl-CoA + NADH + H+ (R08094, EC 1.1.1.35). Catalysed by 3-hydroxyacyl-CoA dehydrogenase / enoyl-CoA hydratase / 3-hydroxybutyryl-CoA epimerase: NT26_0121.
  cis-2-Methyl-5-isopropylhexa-2,5-dienoyl-CoA => 3-Hydroxy-2,6-dimethyl-5-methylene-heptanoyl-CoA. cis-2-Methyl-5-isopropylhexa-2,5-dienoyl-CoA + H2O <=> 3-Hydroxy-2,6-dimethyl-5-methylene-heptanoyl-CoA (R06411, EC 4.2.1.17). Catalysed by enoyl-CoA hydratase: fadB; 3-hydroxyacyl-CoA dehydrogenase / enoyl-CoA hydratase / 3-hydroxybutyryl-CoA epimerase: NT26_0121.
  trans-2-Methyl-5-isopropylhexa-2,5-dienoyl-CoA => 3-Hydroxy-2,6-dimethyl-5-methylene-heptanoyl-CoA. trans-2-Methyl-5-isopropylhexa-2,5-dienoyl-CoA + H2O <=> 3-Hydroxy-2,6-dimethyl-5-methylene-heptanoyl-CoA (R06412, EC 4.2.1.17). Catalysed by enoyl-CoA hydratase: fadB; 3-hydroxyacyl-CoA dehydrogenase / enoyl-CoA hydratase / 3-hydroxybutyryl-CoA epimerase: NT26_0121.
